# Pentose and glucuronate interconversions - Bremia lactucae (lettuce downy mildew)
KEGG pathway blac00040
Organism: Bremia lactucae (lettuce downy mildew) (Eukaryotes > Protists > Stramenopiles > Oomycetes)
Genes are placed on KEGG's reference pathway by orthology. The organism may not use every step.
Only part of this genome's gene assignments is listed here.
Class: Metabolism > Carbohydrate metabolism

## Reactions
  UDP-glucose <=> UDP-glucuronate. UDP-glucose + H2O + 2 NAD+ <=> UDP-glucuronate + 2 NADH + 2 H+ (R00286, EC 1.1.1.22). Catalysed by UDPglucose 6-dehydrogenase: CCR75_001750 (94345522).
  D-Glucuronate <=> L-Gulonate. L-Gulonate + NADP+ <=> D-Glucuronate + NADPH + H+ (R01481, EC 1.1.1.2). Catalysed by alcohol dehydrogenase (NADP+): CCR75_005765 (94349511), CCR75_009297 (94353009).
  Pectin => Pectate. Pectin + n H2O <=> n Methanol + Pectate (R02362, EC 3.1.1.11). Catalysed by pectinesterase: CCR75_005755 (94349502).
  D-Glucose 1-phosphate => UDP-glucose. UTP + D-Glucose 1-phosphate <=> Diphosphate + UDP-glucose (R00289, EC 2.7.7.9). Catalysed by UTP--glucose-1-phosphate uridylyltransferase: CCR75_005974 (94349719).
  Pectate => 4-(4-Deoxy-alpha-D-gluc-4-enuronosyl)-D-galacturonate. Pectate <=> 4-(4-Deoxy-alpha-D-gluc-4-enuronosyl)-D-galacturonate + Pectate (R02361, EC 4.2.2.2). Catalysed by pectate lyase: CCR75_005479 (94349231).
  D-Ribulose 5-phosphate <=> D-Xylulose 5-phosphate (R01529, EC 5.1.3.1). Catalysed by ribulose-phosphate 3-epimerase: CCR75_003086 (94346854).
